Complex: Predicted complex AKIP1-CORO1A-CORO1B-CORO1C and others
Organism: Homo sapiens
Complex Portal accession: CPX-22694

Components:
1. PSMD9 (26S proteasome non-ATPase regulatory subunit 9, UniProt O00233)
2. CORO1A (Coronin-1A, UniProt P31146)
3. NICOL1 (NELL2-interacting cell ontogeny regulator 1, UniProt Q5BLP8)
4. CORO6 (Coronin-6, UniProt Q6QEF8)
5. SYNPO (Synaptopodin, UniProt Q8N3V7)
6. POC1A (POC1 centriolar protein homolog A, UniProt Q8NBT0)
7. SAXO6 (Stabilizer of axonemal microtubules 6, UniProt Q8TC05)
8. POC1B (POC1 centriolar protein homolog B, UniProt Q8TC44)
9. NELL2 (Protein kinase C-binding protein NELL2, UniProt Q99435)
10. CORO1B (Coronin-1B, UniProt Q9BR76)
11. AKIP1 (A-kinase-interacting protein 1, UniProt Q9NQ31)
12. CORO1C (Coronin-1C, UniProt Q9ULV4)
13. NUDC (Nuclear migration protein nudC, UniProt Q9Y266)

hu.MAP: huMAP3_10784.1
Evidence: machine learning method evidence used in automatic assertion (ECO:0008004)